NAD(+) biosynthesis in Niallia taxi

Class: Cofactor biosynthesis. Proteins placed by automatic annotation (unreviewed entries).

Sub-pathway: iminoaspartate from L-aspartate (oxidase route)
Step 1 of 1: L-aspartate oxidase (EC 1.4.3.16). Genes: nadB (EM808_27435, A0A3S2TQM9)
  L-aspartate + O2 = iminosuccinate + H2O2 [RHEA:25876]

Sub-pathway: nicotinate D-ribonucleotide from nicotinate
Step 1 of 1: nicotinate phosphoribosyltransferase (EC 6.3.4.21). Genes: EM808_02420 (A0A3S2UCK5), EM808_22970 (A0A437K506)
  5-phospho-alpha-D-ribose 1-diphosphate + nicotinate + ATP + H2O = nicotinate beta-D-ribonucleotide + ADP + phosphate + diphosphate [RHEA:36163]

Sub-pathway: quinolinate from iminoaspartate
Step 1 of 1: quinolinate synthase (EC 2.5.1.72). Genes: nadA (EM808_27425, A0A3S3SG40)
  iminosuccinate + dihydroxyacetone phosphate = quinolinate + phosphate + 2 H2O + H(+) [RHEA:25888]

Sub-pathway: nicotinate D-ribonucleotide from quinolinate
Step 1 of 1: nicotinate-nucleotide diphosphorylase (carboxylating) (EC 2.4.2.19). Genes: nadC (EM808_27430, A0A3S2TQY7)
  nicotinate beta-D-ribonucleotide + CO2 + diphosphate = quinolinate + 5-phospho-alpha-D-ribose 1-diphosphate + 2 H(+) [RHEA:12733]

Sub-pathway: deamido-NAD(+) from nicotinate D-ribonucleotide
Step 1 of 1: nicotinate-nucleotide adenylyltransferase (EC 2.7.7.18). Genes: nadD (EM808_02415, A0A3S2UYS5), nadD (EM808_06535, A0A437KDQ4)
  nicotinate beta-D-ribonucleotide + ATP + H(+) = deamido-NAD(+) + diphosphate [RHEA:22860]

Sub-pathway: NAD(+) from deamido-NAD(+) (ammonia route)
Step 1 of 1: NAD(+) synthase (EC 6.3.1.5). Genes: nadE (EM808_22965, A0A3S2U786), nadE (EM808_02410, A0A3S2XBH2)
  deamido-NAD(+) + NH4(+) + ATP = AMP + diphosphate + NAD(+) + H(+) [RHEA:21188]
